A KEGG organism pathway
Organism: Allomeiothermus silvanus (Prokaryotes > Bacteria > Deinococcota > Allomeiothermus)
Projected from a reference pathway through KEGG orthologs, so not all of it need apply to this organism.

Reactions
Digalactosylceramide => Galactosylceramide. Digalactosylceramide + H2O <=> Galactosylceramide + D-Galactose (R04019, EC 3.2.1.22). Catalysed by alpha-galactosidase: Mesil_3180.
alpha-D-Galactosyl-(1->4)-beta-D-galactosyl-(1->4)-beta-D-glucosyl-(1<->1)-ceramide => Lactosylceramide. alpha-D-Galactosyl-(1->4)-beta-D-galactosyl-(1->4)-beta-D-glucosyl-(1<->1)-ceramide + H2O <=> D-Galactose + Lactosylceramide (R03618, EC 3.2.1.22). Catalysed by alpha-galactosidase: Mesil_3180.

Compounds on the reference map, across all species
L-Serine; Palmitoyl-CoA; N-Acylsphingosine; Sphingosine; Ethanolamine phosphate; Sphingomyelin; Sphinganine; Sphinganine 1-phosphate; Glucosylceramide; Lactosylceramide; Psychosine; Galactosylceramide; 3-Dehydrosphinganine; Ceramide 1-phosphate; D-Glucosylsphingosine; Globoside; Lactosylceramide sulfate; Sphingosyl-phosphocholine; GM3; alpha-D-Galactosyl-(1->4)-beta-D-galactosyl-(1->4)-beta-D-glucosyl-(1<->1)-ceramide; N-Acetyl-D-galactosaminyl-(N-acetylneuraminyl)-D-galactosyl-D-glucosylceramide; D-Galactosyl-N-acetyl-D-galactosaminyl-(N-acetylneuraminyl)-D-galactosyl-D-glucosylceramide; Ceramide 2-aminoethylphosphonate; Ceramide phosphoethanolamine; Sphingosine 1-phosphate; Sulfatide; Digalactosylceramide; Digalactosylceramide sulfate; GM4; GA2; GA1; Dihydroceramide; Phytosphingosine; Phytoceramide; Gangliotriaosylceramide-II3 sulfate

The pathway described above: Sphingolipid metabolism - Allomeiothermus silvanus
KEGG pathway msv00600
Class: Metabolism > Lipid metabolism

Related pathways
Glycine, serine and threonine metabolism
